# A6I107
Organism: Rattus norvegicus (translated from human by orthology)
Evidence: text mining, prediction, high-throughput screens or automatic expansion of pathway diagrams; not curated as such by hand
Identifier: A6I107

Text-mined or predicted regulation:
1. Transcription factors without a cited paper, each regulates transcription of A6I107: A0A8I5ZMQ8, E2f4, Esr1, Ets1, Foxa1, Gata3, Hnf4a, Tal1, Tfap2c [PAZAR, DoRothEA confidence D]; Arid2 [ReMap, DoRothEA confidence D]; Gata1 [ENCODE-proximal]